Pentose and glucuronate interconversions - Geobacillus thermocatenulatus
KEGG pathway gtm00040
Organism: Geobacillus thermocatenulatus (Prokaryotes > Bacteria > Bacilli > Geobacillus)
Projected from a reference pathway through KEGG orthologs, so not all of it need apply to this organism.
Class: Metabolism > Carbohydrate metabolism

Reactions
- UDP-glucose <=> UDP-glucuronate. UDP-glucose + H2O + 2 NAD+ <=> UDP-glucuronate + 2 NADH + 2 H+ (R00286, EC 1.1.1.22). Catalysed by UDPglucose 6-dehydrogenase: GT3921_02595, GT3921_15215.
- Xylitol <=> D-Xylulose. Xylitol + NAD+ <=> D-Xylulose + NADH + H+ (R01896, EC 1.1.1.14). Catalysed by L-iditol 2-dehydrogenase: GT3921_09250.
- D-Xylulose <=> D-Xylulose 5-phosphate. ATP + D-Xylulose <=> ADP + D-Xylulose 5-phosphate (R01639, EC 2.7.1.17). Catalysed by xylulokinase: GT3921_10150.
- D-Glucose 1-phosphate => UDP-glucose. UTP + D-Glucose 1-phosphate <=> Diphosphate + UDP-glucose (R00289, EC 2.7.7.9). Catalysed by UTP--glucose-1-phosphate uridylyltransferase: GT3921_02330, GT3921_02470, GT3921_03035.
- D-Mannonate <=> 2-Dehydro-3-deoxy-D-gluconate. D-Mannonate <=> 2-Dehydro-3-deoxy-D-gluconate + H2O (R05606, EC 4.2.1.8). Catalysed by mannonate dehydratase: GT3921_12290.
- D-Altronate => 2-Dehydro-3-deoxy-D-gluconate. D-Altronate <=> 2-Dehydro-3-deoxy-D-gluconate + H2O (R01540, EC 4.2.1.7). Catalysed by altronate dehydratase small subunit: GT3921_09755; altronate dehydratase large subunit: GT3921_09760.
- 2-Dehydro-3-deoxy-D-xylonate <=> Pyruvate. 2-Dehydro-3-deoxy-D-xylonate <=> Pyruvate + Glycolaldehyde (R01782, EC 4.1.2.28). Catalysed by 2-dehydro-3-deoxy-D-pentonate aldolase: GT3921_09745.
- 2-Dehydro-3-deoxy-D-xylonate => 2,5-Dioxopentanoate. 2-Dehydro-3-deoxy-D-xylonate <=> 2,5-Dioxopentanoate + H2O (R09186, EC 4.2.1.141). Catalysed by 2-dehydro-3-deoxy-D-arabinonate dehydratase: GT3921_09715.
- 2,5-Dioxopentanoate => 2-Oxoglutarate. 2,5-Dioxopentanoate + NAD+ + H2O <=> 2-Oxoglutarate + NADH + H+ (R11768, EC 1.2.1.-). Catalysed by alpha-ketoglutaric semialdehyde dehydrogenase: GT3921_09720, GT3921_12265, GT3921_17335.
- D-Ribulose 5-phosphate <=> D-Xylulose 5-phosphate (R01529, EC 5.1.3.1). Catalysed by ribulose-phosphate 3-epimerase: GT3921_13630.
